A KEGG organism pathway
Organism: Xenorhabdus taiwanensis (Prokaryotes > Bacteria > Enterobacteria > Xenorhabdus)
The steps and any description are KEGG's general ones. This genome's genes are matched to them by orthology.
Only part of this genome's gene assignments is listed here.

Reactions:
  Succinate <=> Fumarate. Quinone + Succinate <=> Hydroquinone + Fumarate (R02164, EC 1.3.5.1). Catalysed by succinate dehydrogenase flavoprotein subunit: sdhA (TCT1_11530); succinate dehydrogenase flavoprotein subunit: frdA (TCT1_03060); succinate dehydrogenase subunit D: frdD (TCT1_03030).
  Pyruvate => Acetyl-CoA. Acetyl-CoA + Formate <=> CoA + Pyruvate (R00212, EC 2.3.1.54). Catalysed by formate C-acetyltransferase: pflB (TCT1_12860).
  Pyruvate => (S)-2-Acetolactate. (S)-2-Acetolactate + CO2 <=> 2 Pyruvate (R00226, EC 2.2.1.6). Catalysed by acetolactate synthase I/III small subunit: ilvN (TCT1_28720).
  Butanal => Butanoyl-CoA. Butanal + CoA + NAD+ <=> Butanoyl-CoA + NADH + H+ (R01172, EC 1.2.1.10). Catalysed by acetaldehyde dehydrogenase / alcohol dehydrogenase: adhE (TCT1_18590).
  Crotonoyl-CoA <=> (S)-3-Hydroxybutanoyl-CoA. (S)-3-Hydroxybutanoyl-CoA <=> Crotonoyl-CoA + H2O (R03026, EC 4.2.1.17). Catalysed by 3-hydroxyacyl-CoA dehydrogenase / enoyl-CoA hydratase / 3-hydroxybutyryl-CoA epimerase / enoyl-CoA isomerase: fadB (TCT1_29650).
  (S)-3-Hydroxybutanoyl-CoA <=> Acetoacetyl-CoA. (S)-3-Hydroxybutanoyl-CoA + NAD+ <=> Acetoacetyl-CoA + NADH + H+ (R01975, EC 1.1.1.35). Catalysed by 3-hydroxyacyl-CoA dehydrogenase / enoyl-CoA hydratase / 3-hydroxybutyryl-CoA epimerase / enoyl-CoA isomerase: fadB.
  (S)-3-Hydroxybutanoyl-CoA <=> (R)-3-Hydroxybutanoyl-CoA (R03276, EC 5.1.2.3). Catalysed by 3-hydroxyacyl-CoA dehydrogenase / enoyl-CoA hydratase / 3-hydroxybutyryl-CoA epimerase / enoyl-CoA isomerase: fadB.

This pathway is Butanoate metabolism - Xenorhabdus taiwanensis.
KEGG pathway xta00650
Class: Metabolism > Carbohydrate metabolism
